Pathway: Sulfur metabolism - Photorhabdus laumondii subsp. laumondii TTO1
KEGG pathway plu00920
Organism: Photorhabdus laumondii subsp. laumondii TTO1 (Prokaryotes > Bacteria > Enterobacteria > Photorhabdus)
Projected from a reference pathway through KEGG orthologs, so not all of it need apply to this organism.
Class: Metabolism > Energy metabolism

Assimilatory sulfate reduction, sulfate => H2S (module M00176, complete in this genome):
1. Sulfate <=> Adenylyl sulfate. ATP + Sulfate <=> Diphosphate + Adenylyl sulfate (R00529, EC 2.7.7.4). Catalysed by sulfate adenylyltransferase subunit 1: cysN (plu0710); sulfate adenylyltransferase subunit 2: cysD (plu0709).
2. Adenylyl sulfate => 3'-Phosphoadenylyl sulfate. ATP + Adenylyl sulfate <=> ADP + 3'-Phosphoadenylyl sulfate (R00509, EC 2.7.1.25). Catalysed by adenylylsulfate kinase: cysC (plu0711).
3. 3'-Phosphoadenylyl sulfate => Sulfite. Thioredoxin + 3'-Phosphoadenylyl sulfate <=> Thioredoxin disulfide + Sulfite + Adenosine 3',5'-bisphosphate (R02021, EC 1.8.4.8). Catalysed by phosphoadenosine phosphosulfate reductase: cysH (plu0705).
4. Sulfite <=> Hydrogen sulfide. Hydrogen sulfide + 3 NADP+ + 3 H2O <=> Sulfite + 3 NADPH + 3 H+ (R00858, EC 1.8.1.2). Catalysed by sulfite reductase (NADPH) flavoprotein alpha-component: cysJ (plu0703); sulfite reductase (NADPH) hemoprotein beta-component: cysI (plu0704).

Cysteine biosynthesis, serine => cysteine (module M00021, complete in this genome):
1. L-Serine => O-Acetyl-L-serine. L-Serine + Acetyl-CoA <=> O-Acetyl-L-serine + CoA (R00586, EC 2.3.1.30). Catalysed by serine O-acetyltransferase: cysE (plu4837).
2. O-Acetyl-L-serine + Hydrogen sulfide => L-Cysteine. O-Acetyl-L-serine + Hydrogen sulfide <=> L-Cysteine + Acetate (R00897, EC 2.5.1.47). Catalysed by cysteine synthase: cysK (plu1395), unnamed protein product (plu3861).

Further reactions:
- 3-(Methylthio)propanoate => 3-(Methylthio)propanoyl-CoA. ATP + 3-(Methylthio)propanoate + CoA <=> AMP + Diphosphate + 3-(Methylthio)propanoyl-CoA (R10820, EC 6.2.1.44). Catalysed by 3-(methylthio)propionyl---CoA ligase: unnamed protein product (plu3135).
- 3'-Phosphoadenylyl sulfate => Adenylyl sulfate. 3'-Phosphoadenylyl sulfate + H2O <=> Adenylyl sulfate + Orthophosphate (R00508, EC 3.1.3.7). Catalysed by 3'(2'), 5'-bisphosphate nucleotidase: cysQ (plu4559).
- O-Succinyl-L-homoserine + Hydrogen sulfide => Succinate + L-Homocysteine. O-Succinyl-L-homoserine + Hydrogen sulfide <=> L-Homocysteine + Succinate (R01288, EC 2.5.1.48). Catalysed by cystathionine gamma-synthase: metB (plu4756).
- Thiosulfate => Sulfite. Thiosulfate + Cyanide ion <=> Sulfite + Thiocyanate (R01931, EC 2.8.1.1). Catalysed by thiosulfate/3-mercaptopyruvate sulfurtransferase: sseA (plu1522); thiosulfate sulfurtransferase: glpE (plu0197).
- L-Homoserine => O-Succinyl-L-homoserine. Succinyl-CoA + L-Homoserine <=> CoA + O-Succinyl-L-homoserine (R01777, EC 2.3.1.46). Catalysed by homoserine O-succinyltransferase/O-acetyltransferase: metA (plu4397).

Other genes on the map:
- cysP (plu1387): Thiosulfate-binding protein precursor cysP [K02048]
- sbp (plu4773): sulfate-binding protein precursor (sulfate starvation-induced protein 2) (SSI2) [K23163]
- cysT (plu1388): Sulfate transport system permease protein cysT [K02046]
- cysW (plu1389): Sulfate transport system permease protein cysW [K02047]
- cysA (plu1390): Sulfate transport ATP-binding protein cysA [K02045; EC 7.3.2.3]

Compounds on the reference map, across all species:
Acetate; 3'-Phosphoadenylyl sulfate; Adenosine 3',5'-bisphosphate; Sulfate; L-Serine; Sulfur; Sulfite; L-Cysteine; L-Homocysteine; Adenylyl sulfate; L-Homoserine; Hydrogen sulfide; Thiosulfate; Cystathionine; O-Acetyl-L-serine; O-Acetyl-L-homoserine; O-Succinyl-L-homoserine; Trithionate

Modules complete in this genome:
- Cysteine biosynthesis, serine => cysteine (M00021)
- Assimilatory sulfate reduction, sulfate => H2S (M00176)
